11 > 5 > 3 > 3
Solanum tuberosum, MapMan bin assignment (Mercator4 v7, UniTato)

Identifier: 11.5.3.3
Parent bin: Chromatin organisation > epigenetic state regulation > ROS1-mediated DNA demethylation

Genes assigned to this bin (1):
- Soltu.DM.03G034410
